Pathway: DNA replication - Methanococcoides methylutens
KEGG pathway mmet03030
Organism: Methanococcoides methylutens (Prokaryotes > Archaea > Methanobacteriota > Methanococcoides)
The steps and any description are KEGG's general ones. This genome's genes are matched to them by orthology.
Class: Genetic Information Processing > Replication and repair

Genes:
MCMEM_0026: DNA primase [K02316; EC 2.7.7.101]
MCMEM_0890: Ribonuclease HII [K03470; EC 3.1.26.4]
MCMEM_2169: Archaeal DNA polymerase I [K02319; EC 2.7.7.7]
MCMEM_0003: Archaeal DNA polymerase II small subunit [K02323; EC 2.7.7.7]
MCMEM_0565: Archaeal DNA polymerase II large subunit [K02322; EC 2.7.7.7]
MCMEM_0574: DNA replication helicase protein MCM [K10726; EC 5.6.2.3]
MCMEM_1883: DNA primase small subunit [K02683; EC 2.7.7.102]
MCMEM_0368: DNA primase large subunit [K18882]
MCMEM_0022: Replication factor A (ssDNA-binding protein) [K07466]
MCMEM_0369: DNA polymerase sliding clamp protein PCNA [K04802]
MCMEM_1868: Replication factor C small subunit [K04801]
MCMEM_0217: Replication factor C small subunit [K04801]
MCMEM_0394: Replication factor C large subunit [K04800]
MCMEM_0142: Flap structure-specific endonuclease [K04799; EC 3.1.-.-]
MCMEM_1588: ATP-dependent DNA ligase [K10747; EC 6.5.1.1, 6.5.1.6, 6.5.1.7]
